Protein lipoylation via endogenous pathway in Thermoanaerobacter siderophilus SR4

Class: Protein modification. Proteins placed by automatic annotation (unreviewed entries).

Sub-pathway: protein N(6)-(lipoyl)lysine from octanoyl-[acyl-carrier-protein]
Step 1 of 2: lipoyl(octanoyl) transferase (EC 2.3.1.181). Genes: lipB (ThesiDRAFT1_1583, I8QZF5)
  octanoyl-[ACP] + L-lysyl-[protein] = N(6)-octanoyl-L-lysyl-[protein] + holo-[ACP] + H(+) [RHEA:17665]
Step 2 of 2: lipoyl synthase (EC 2.8.1.8). Genes: lipA (ThesiDRAFT1_1584, I9KU61)
  [[Fe-S] cluster scaffold protein carrying a second [4Fe-4S](2+) cluster] + N(6)-octanoyl-L-lysyl-[protein] + 2 oxidized [2Fe-2S]-[ferredoxin] + 2 S-adenosyl-L-methionine + 4 H(+) = [[Fe-S] cluster scaffold protein] + N(6)-[(R)-dihydrolipoyl]-L-lysyl-[protein] + 4 Fe(3+) + 2 hydrogen sulfide + 2 5'-deoxyadenosine + 2 L-methionine + 2 reduced [2Fe-2S]-[ferredoxin] [RHEA:16585]
